A KEGG organism pathway
Organism: Paraburkholderia terricola (Prokaryotes > Bacteria > Betaproteobacteria > Paraburkholderia)
Projected from a reference pathway through KEGG orthologs, so not all of it need apply to this organism.
Only part of this genome's gene assignments is listed here.

[Genes]
* CUJ90_18235: general secretion pathway protein GspC [K02452]
* gspD (CUJ90_18220): type II secretion system protein GspD [K02453]
* gspE (CUJ90_18225): type II secretion system protein GspE [K02454; EC 7.4.2.8]
* gspF (CUJ90_18230): type II secretion system protein GspF [K02455]
* gspG (CUJ90_18240): type II secretion system protein GspG [K02456]
* gspH (CUJ90_18245): type II secretion system protein GspH [K02457]
* gspI (CUJ90_18250): type II secretion system protein GspI [K02458]
* CUJ90_18255: general secretion pathway protein GspJ [K02459]
* CUJ90_18260: general secretion pathway protein GspK [K02460]
* gspL (CUJ90_18265): type II secretion system protein GspL [K02461]
* CUJ90_18270: general secretion pathway protein GspM [K02462]
* CUJ90_15845: preprotein translocase subunit SecA [K03070; EC 7.4.2.8]
* CUJ90_01525: protein-export chaperone SecB [K03071]
* secD (CUJ90_02385): protein translocase subunit SecD [K03072]
* CUJ90_16820: preprotein translocase subunit SecE [K03073]
* secF (CUJ90_02380): protein translocase subunit SecF [K03074]
* CUJ90_05210: preprotein translocase subunit SecG [K03075]
* CUJ90_16650: preprotein translocase subunit SecY [K03076]
* CUJ90_15735: signal recognition particle protein [K03106; EC 3.6.5.4]
* CUJ90_01715: signal recognition particle-docking protein FtsY [K03110]
* CUJ90_16295: twin-arginine translocase subunit TatA [K03116]
* tatB (CUJ90_16290): twin-arginine translocase subunit TatB [K03117]
* tatC (CUJ90_16285): twin-arginine translocase subunit TatC [K03118]
* CUJ90_02390: preprotein translocase subunit YajC [K03210]
* CUJ90_18395: membrane protein insertase YidC [K03217]
* CUJ90_31005: EscC/YscC/HrcC family type III secretion system outer membrane ring protein [K03219]
* CUJ90_22210: EscJ/YscJ/HrcJ family type III secretion inner membrane ring protein [K03222]
* CUJ90_30975: EscJ/YscJ/HrcJ family type III secretion inner membrane ring protein [K03222]
* CUJ90_22200: HrpE/YscL family type III secretion apparatus protein [K03223]
* CUJ90_30985: HrpE/YscL family type III secretion apparatus protein [K03223]
* CUJ90_22195: EscN/YscN/HrcN family type III secretion system ATPase [K03224; EC 7.4.2.8]
* CUJ90_30990: EscN/YscN/HrcN family type III secretion system ATPase [K03224; EC 7.4.2.8]
* CUJ90_22240: YscQ/HrcQ family type III secretion apparatus protein [K03225]
* CUJ90_30945: YscQ/HrcQ family type III secretion apparatus protein [K03225]
* CUJ90_22245: EscR/YscR/HrcR family type III secretion system export apparatus protein [K03226]
* CUJ90_30940: EscR/YscR/HrcR family type III secretion system export apparatus protein [K03226]
* CUJ90_22250: EscS/YscS/HrcS family type III secretion system export apparatus protein [K03227]
* CUJ90_30935: EscS/YscS/HrcS family type III secretion system export apparatus protein [K03227]
* CUJ90_22185: EscT/YscT/HrcT family type III secretion system export apparatus protein [K03228]
* CUJ90_31000: EscT/YscT/HrcT family type III secretion system export apparatus protein [K03228]
* CUJ90_22225: EscU/YscU/HrcU family type III secretion system export apparatus switch protein [K03229]
* CUJ90_30960: EscU/YscU/HrcU family type III secretion system export apparatus switch protein [K03229]
* CUJ90_22230: EscV/YscV/HrcV family type III secretion system export apparatus protein [K03230]
* CUJ90_30955: EscV/YscV/HrcV family type III secretion system export apparatus protein [K03230]
* CUJ90_22760: hemolysin D [K11003]
* CUJ90_22750: peptidase C39 [K11004]
* icmF (CUJ90_18550): type VI secretion system membrane subunit TssM [K11891]
* CUJ90_18620: DotU family type IV/VI secretion system protein [K11892]
* CUJ90_18590: type VI secretion system tube protein Hcp [K11903]
* CUJ90_00110: type VI secretion system tip protein VgrG [K11904]
* CUJ90_02990: type VI secretion system tip protein VgrG [K11904]
* CUJ90_08825: type VI secretion system tip protein VgrG [K11904]
* CUJ90_08895: type VI secretion system tip protein VgrG [K11904]
* CUJ90_20640: type VI secretion system tip protein VgrG [K11904]
* CUJ90_24795: type VI secretion system tip protein VgrG [K11904]
* CUJ90_11600: type VI secretion system lipoprotein TssJ [K11906]
* CUJ90_18610: type VI secretion system lipoprotein TssJ [K11906]
* clpV (CUJ90_18570): type VI secretion system ATPase TssH [K11907]
* CUJ90_03480: channel protein TolC [K12340]

This pathway is Bacterial secretion system - Paraburkholderia terricola.
KEGG pathway pts03070
Class: Environmental Information Processing > Membrane transport
